Pathway: Nucleotide excision repair - Thalassospira marina
KEGG pathway thac03420
Organism: Thalassospira marina (Prokaryotes > Bacteria > Alphaproteobacteria > Thalassospira)
Projected from a reference pathway through KEGG orthologs, so not all of it need apply to this organism.
Class: Genetic Information Processing > Replication and repair

Nucleotide excision repair (NER) is a mechanism to recognize and repair bulky DNA damage caused by compounds, environmental carcinogens, and exposure to UV-light. In humans hereditary defects in the NER pathway are linked to at least three diseases: xeroderma pigmentosum (XP), Cockayne syndrome (CS), and trichothiodystrophy (TTD). The repair of damaged DNA involves at least 30 polypeptides within two different sub-pathways of NER known as transcription-coupled repair (TCR-NER) and global genome repair (GGR-NER). TCR refers to the expedited repair of lesions located in the actively transcribed strand of genes by RNA polymerase II (RNAP II). In GGR-NER the first step of damage recognition involves XPC-hHR23B complex together with XPE complex (in prokaryotes, uvrAB complex). The following steps of GGR-NER and TCR-NER are similar.

Genes:
* mfd (CSC3H3_09415): transcription-repair coupling factor [K03723; EC 5.6.2.4]
* CSC3H3_09260: excinuclease ABC subunit
* CSC3H3_15430: excinuclease ABC subunit
* CSC3H3_16925: excinuclease ABC subunit
